Tetrahydrofolate interconversion in Halopelagius inordinatus

Class: One-carbon metabolism. Proteins placed by automatic annotation (unreviewed entries).

Member: glycine hydroxymethyltransferase (EC 2.1.2.1). Genes: glyA (SAMN04488063_1745, A0A1I2R971)
  (6R)-5,10-methylene-5,6,7,8-tetrahydrofolate + glycine + H2O = (6S)-5,6,7,8-tetrahydrofolate + L-serine [RHEA:15481]
Member: methylenetetrahydrofolate dehydrogenase (NADP(+)) (EC 1.5.1.5); methenyltetrahydrofolate cyclohydrolase (EC 3.5.4.9). Genes: folD (SAMN04488063_1743, A0A1I2R8T6)
  (6R)-5,10-methylene-5,6,7,8-tetrahydrofolate + NADP(+) = (6R)-5,10-methenyltetrahydrofolate + NADPH [RHEA:22812]
  (6R)-5,10-methenyltetrahydrofolate + H2O = (6R)-10-formyltetrahydrofolate + H(+) [RHEA:23700]
